Organism: Hordeum vulgare
Source: MapMan bin assignment (PLAZA 5.0)

Genes assigned to this bin (4):
Horvu_MOREX_5H01G225700 Horvu_MOREX_2H01G368700 Horvu_MOREX_7H01G547600 Horvu_MOREX_4H01G371400

MapMan bin: Phytohormone action > signalling peptides > NCRP (non-cysteine-rich-peptide) category > phytosulfokine activity > pythosulfokine precursor polypeptide (PSK)
Identifier: 11.10.1.2.1
Parent bin: Phytohormone action > signalling peptides > NCRP (non-cysteine-rich-peptide) category > phytosulfokine activity
